Photosynthesis > photophosphorylation > photosystem II > LHC-II complex > component LHCb4
Punica granatum, MapMan bin assignment (PLAZA 5.0)

Identifier: 1.1.1.1.2
Parent bin: Photosynthesis > photophosphorylation > photosystem II > LHC-II complex

Genes assigned to this bin (2):
- PGR004G0948
- PGR142G3007
